A KEGG organism pathway
Organism: Megasphaera hexanoica (Prokaryotes > Bacteria > other Bacillota > Megasphaera)
Projected from a reference pathway through KEGG orthologs, so not all of it need apply to this organism.

Reactions:
D-Mannose => D-Mannose 6-phosphate. ATP + D-Mannose <=> ADP + D-Mannose 6-phosphate (R01326, EC 2.7.1.1). Catalysed by hexokinase: ACT01_12975.
D-Fructose => D-Fructose 6-phosphate. ATP + D-Fructose <=> ADP + D-Fructose 6-phosphate (R00760, EC 2.7.1.1). Catalysed by hexokinase: ACT01_12975.
D-Fructose 6-phosphate => D-Fructose 1,6-bisphosphate. ATP + D-Fructose 6-phosphate <=> ADP + D-Fructose 1,6-bisphosphate (R00756, EC 2.7.1.11). Catalysed by 6-phosphofructokinase 1: ACT01_10300, ACT01_03455.
D-Fructose 1,6-bisphosphate => D-Fructose 6-phosphate. D-Fructose 1,6-bisphosphate + H2O <=> D-Fructose 6-phosphate + Orthophosphate (R00762, EC 3.1.3.11). Catalysed by fructose-1,6-bisphosphatase II: ACT01_01560; fructose-1,6-bisphosphatase III: ACT01_12040.
D-Fructose 1,6-bisphosphate <=> D-Glyceraldehyde 3-phosphate. D-Fructose 1,6-bisphosphate <=> Glycerone phosphate + D-Glyceraldehyde 3-phosphate (R01068, EC 4.1.2.13). Catalysed by fructose-bisphosphate aldolase, class II: ACT01_11155.
D-Glyceraldehyde 3-phosphate <=> Glycerone phosphate (R01015, EC 5.3.1.1). Catalysed by triosephosphate isomerase (TIM): ACT01_01155.
D-Fructose 1-phosphate <=> Glycerone phosphate + D-Glyceraldehyde (R02568, EC 4.1.2.13). Catalysed by fructose-bisphosphate aldolase, class II: ACT01_11155.
D-Fructose 1-phosphate => D-Fructose 1,6-bisphosphate. ATP + D-Fructose 1-phosphate <=> ADP + D-Fructose 1,6-bisphosphate (R13203, EC 2.7.1.56). Catalysed by 1-phosphofructokinase: ACT01_02025.
D-Fructose => D-Fructose 1-phosphate. Protein N(pi)-phospho-L-histidine + D-Fructose <=> Protein histidine + D-Fructose 1-phosphate (R03232, EC 2.7.1.202). Catalysed by fructose PTS system EIIBC or EIIC component: ACT01_02030.
D-Sorbitol => Sorbitol 6-phosphate. Protein N(pi)-phospho-L-histidine + D-Sorbitol <=> Protein histidine + Sorbitol 6-phosphate (R05820, EC 2.7.1.198). Catalysed by glucitol/sorbitol PTS system EIIA component: ACT01_06640; glucitol/sorbitol PTS system EIIB component: ACT01_06635; glucitol/sorbitol PTS system EIIC component: ACT01_06630.
L-Fuculose 1-phosphate => (S)-Lactaldehyde + Glycerone phosphate. L-Fuculose 1-phosphate <=> Glycerone phosphate + (S)-Lactaldehyde (R02262, EC 4.1.2.17). Catalysed by L-fuculose-phosphate aldolase: ACT01_07375.
D-Allose 6-phosphate <=> D-Allulose 6-phosphate (R09030, EC 5.3.1.6). Catalysed by ribose 5-phosphate isomerase B: ACT01_07440.
beta-L-Fucopyranose => L-Fucono-1,5-lactone. beta-L-Fucopyranose + NADP+ <=> L-Fucono-1,5-lactone + NADPH + H+ (R13105, EC 1.1.1.435). Catalysed by L-fucose dehydrogenase: ACT01_03140.

The pathway described above: Fructose and mannose metabolism - Megasphaera hexanoica
KEGG pathway mhw00051
Class: Metabolism > Carbohydrate metabolism
